Malonyl-CoA biosynthesis in Pseudoxanthomonas wuyuanensis

Class: Lipid metabolism. Proteins placed by automatic annotation (unreviewed entries).

Sub-pathway: malonyl-CoA from acetyl-CoA
Step 1 of 1: biotin carboxylase (EC 6.3.4.14). Genes: SAMN06296416_10262 (A0A286D268)
  N(6)-biotinyl-L-lysyl-[protein] + hydrogencarbonate + ATP = N(6)-carboxybiotinyl-L-lysyl-[protein] + ADP + phosphate + H(+) [RHEA:13501]
Step 1 of 1: acetyl-CoA carboxytransferase (EC 2.1.3.15). Genes: accA (SAMN06296416_1049, A0A286D6W9), accD (SAMN06296416_106154, A0A286D989)
  N(6)-carboxybiotinyl-L-lysyl-[protein] + acetyl-CoA = N(6)-biotinyl-L-lysyl-[protein] + malonyl-CoA [RHEA:54728]
